UDP-N-acetyl-D-glucosamine biosynthesis II

Organism: Brachypodium distachyon
Source: BrachyCyc Gramene table (computationally predicted pathway/genome database)

Steps:
1. D-glucopyranose + ATP => D-glucopyranose 6-phosphate + ADP + H+ (EC 2.7.1.1, 2.7.1.2; GLUCOKIN-RXN)
   enzyme: hexokinase activity, encoded by BRADI2G19400, BRADI2G60450, BRADI2G27150, BRADI5G01836, BRADI2G48547, BRADI2G18877, BRADI2G33380, BRADI2G49460
   enzyme: phosphotransferase activity, alcohol group as acceptor, encoded by BRADI4G43820
2. α-D-glucose 6-phosphate <=> β-D-fructofuranose 6-phosphate (EC 5.3.1.9; PGLUCISOM-RXN)
   enzyme: glucose-6-phosphate isomerase activity, encoded by BRADI3G10210, BRADI4G32530, BRADI2G37400
3. L-glutamine + β-D-fructofuranose 6-phosphate <=> L-glutamate + D-glucosamine 6-phosphate (EC 2.6.1.16; L-GLN-FRUCT-6-P-AMINOTRANS-RXN)
   enzyme: sugar binding, encoded by BRADI4G26430
   enzyme: glutamine-fructose-6-phosphate transaminase (isomerizing) activity, encoded by BRADI4G43640
4. D-glucosamine 6-phosphate + acetyl-CoA => N-acetyl-D-glucosamine 6-phosphate + H+ + coenzyme A (EC 2.3.1.4; GLUCOSAMINEPNACETYLTRANS-RXN)
   enzyme: N-acetyltransferase activity, encoded by BRADI3G53450, BRADI4G33690
5. N-acetyl-D-glucosamine 6-phosphate => N-acetyl-α-D-glucosamine 1-phosphate (EC 5.4.2.3; PHOSACETYLGLUCOSAMINEMUT-RXN)
   enzyme: phosphoacetylglucosamine mutase activity, encoded by BRADI1G54610
6. UTP + N-acetyl-α-D-glucosamine 1-phosphate + H+ => UDP-N-acetyl-α-D-glucosamine + diphosphate (EC 2.7.7.23; NAG1P-URIDYLTRANS-RXN)
   enzyme: unnamed (annotated "metabolic process"), encoded by BRADI5G21650, BRADI3G17870

Genes (19): BRADI2G19400, BRADI2G60450, BRADI4G43820, BRADI2G27150, BRADI5G01836, BRADI2G48547, BRADI2G18877, BRADI2G33380, BRADI2G49460, BRADI3G10210, BRADI4G32530, BRADI2G37400, BRADI4G26430, BRADI4G43640, BRADI3G53450, BRADI4G33690, BRADI1G54610, BRADI5G21650, BRADI3G17870

Identifier: UDPNACETYLGALSYN-PWY
Synonyms: UDP-N-acetylgalactosamine biosynthesis; hexosamine biosynthetic pathway
Pathway class: UDP-N-acetyl-D-glucosamine Biosynthesis
Evidence in the reference record: computational

Summary (from the reference record of this pathway):
General Information: UDP-N-acetyl-α-D-glucosamine (UDP-GlcNAc) plays an important role in protein and lipid glycosylation in eukaryotes. The glycans on cell surface glycoproteins are instrumental for cell-cell or cell-matrix interactions, although their exact function is poorly understood [PMID 8278542]. Asn (N)-linked glycans (N-glycans) are components of most membrane-associated and secreted proteins in eukaryotic cells. N-glycans are assembled by the initial step of the transfer of a synthesized dolichol-linked oligosaccharide precursor en bloc to a nascent polypeptide chain in the endoplasmic reticulum (see dolichyl-diphosphooligosaccharide biosynthesis) [PMID 17138701]. UDP-GlcNAc also involves the generation of glycosylphosphatidylinositol linkers for anchoring a variety of cell surface molecules to the plasma membrane. Glycosylphosphatidylinositol assembly initiates with the transfer of GlcNAc from UDP-GlcNAc to an L-1-phosphatidyl-inositol (see reaction an L-1-phosphatidyl-inositol + UDP-N-acetyl-α-D-glucosamine = a 6-(N-acetyl-α-D-glucosaminyl)-1-phosphatidyl-1D-myo-inositol + UDP + H+) [PMID 15772281], which is catalyzed by O-linked N-acetylglucosamine transferases (OGTs). OGT activity is required during gametogenesis and embryogenesis [PMID 12136030]. Generation of UDP-GlcNAc is possible by both de novo synthesis (this pathway) and salvage pathways, and the respective enzymes have been identified. In Arabidopsis, enzymes have been predicted to catalyze all the steps of this pathway, but their catalytic activities remain to be ascertained.
